Methanosarcina barkeri 3

Carbohydrate-active enzymes of this genome, by CAZy family (locus or protein name [GenBank protein]).
Taxonomy ID: 1434107
Lineage: cellular organisms; Archaea; Methanobacteriati; Methanobacteriota; Stenosarchaea group; Methanomicrobia; Methanosarcinales; Methanosarcinaceae; Methanosarcina; Methanosarcina barkeri
Glycoside Hydrolases (GH) in 12 proteins; GlycosylTransferases (GT) in 52 proteins

GH15
  MSBR3_3059 [AKB83637.1]
  MSBR3_1636 [AKB82214.1]
GH17
  MSBR3_2004 (fragment) [AKB82582.1]
GH57
  MSBR3_3057 [AKB83635.1]
  MSBR3_3056 [AKB83634.1]
GH130
  MSBR3_0621 [AKB81199.1]
  MSBR3_0663 [AKB81241.1]
  MSBR3_1143 [AKB81721.1]
GH133
  MSBR3_1521 [AKB82099.1]
  MSBR3_0622 [AKB81200.1]
  MSBR3_2244 [AKB82822.1]
GH176
  MSBR3_2947 [AKB83525.1]
GT2
  MSBR3_1607 [AKB82185.1]
  MSBR3_2749 [AKB83327.1]
  MSBR3_2387 [AKB82965.1]
  MSBR3_1613 [AKB82191.1]
  MSBR3_3337 [AKB83915.1]
  MSBR3_3116 [AKB83694.1]
  MSBR3_0549 (fragment) [AKB81127.1]
  MSBR3_2752 [AKB83330.1]
  MSBR3_3029 (fragment) [AKB83607.1]
  MSBR3_3321 (fragment) [AKB83899.1]
  MSBR3_3347 [AKB83925.1]
  MSBR3_0725 [AKB81303.1]
  MSBR3_1598 [AKB82176.1]
  MSBR3_1633 [AKB82211.1]
  MSBR3_3315 [AKB83893.1]
  MSBR3_1642 [AKB82220.1]
  MSBR3_1629 [AKB82207.1]
  MSBR3_3336 [AKB83914.1]
  MSBR3_0328 [AKB80906.1]
GT3
  MSBR3_2810 [AKB83388.1]
GT4
  MSBR3_0664 [AKB81242.1]
  MSBR3_1727 [AKB82305.1]
  MSBR3_1617 [AKB82195.1]
  MSBR3_2755 [AKB83333.1]
  MSBR3_3333 [AKB83911.1]
  MSBR3_2885 [AKB83463.1]
  MSBR3_2890 [AKB83468.1]
  MSBR3_0662 [AKB81240.1]
  MSBR3_1165 [AKB81743.1]
  MSBR3_1618 [AKB82196.1]
  MSBR3_3334 [AKB83912.1]
  MSBR3_2751 [AKB83329.1]
  MSBR3_2889 [AKB83467.1]
  MSBR3_3320 [AKB83898.1]
  MSBR3_1632 [AKB82210.1]
  MSBR3_2891 [AKB83469.1]
  MSBR3_2808 [AKB83386.1]
  MSBR3_1603 [AKB82181.1]
  MSBR3_2754 [AKB83332.1]
  MSBR3_1588 [AKB82166.1]
  MSBR3_2753 [AKB83331.1]
GT35
  MSBR3_0937 [AKB81515.1]
GT66
  MSBR3_2759 [AKB83337.1]
  MSBR3_2756 [AKB83334.1]
  MSBR3_2884 (fragment) [AKB83462.1]
  MSBR3_2757 [AKB83335.1]
  MSBR3_2758 [AKB83336.1]
GTnc
  MSBR3_1620 [AKB82198.1]
  MSBR3_1604 [AKB82182.1]
  MSBR3_3236 [AKB83814.1]
  MSBR3_0726 [AKB81304.1]
  MSBR3_2510 [AKB83088.1]